Pathway: Valine, leucine and isoleucine degradation - Phyllostomus hastatus (greater spear-nosed bat)
KEGG pathway phas00280
Organism: Phyllostomus hastatus (greater spear-nosed bat) (Eukaryotes > Animals > Mammals > Chiroptera)
Genes are placed on KEGG's reference pathway by orthology. The organism may not use every step.
Class: Metabolism > Amino acid metabolism

## Leucine degradation, leucine => acetoacetate + acetyl-CoA (module M00036, complete in this genome)
Step 1: L-Leucine <=> 4-Methyl-2-oxopentanoate. L-Leucine + 2-Oxoglutarate <=> 4-Methyl-2-oxopentanoate + L-Glutamate (R01090, EC 2.6.1.42). Catalysed by branched-chain amino acid aminotransferase: BCAT1 (123813104), BCAT2 (123830193).
Step 2: 4-Methyl-2-oxopentanoate + Enzyme N6-(lipoyl)lysine => [Dihydrolipoyllysine-residue (2-methylpropanoyl)transferase] S-(3-methylbutanoyl)dihydrolipoyllysine. 4-Methyl-2-oxopentanoate + Thiamin diphosphate <=> 3-Methyl-1-hydroxybutyl-ThPP + CO2 (R07601, EC 1.2.4.4). Catalysed by 2-oxoisovalerate dehydrogenase E1 component subunit alpha: BCKDHA (123823761); 2-oxoisovalerate dehydrogenase E1 component subunit beta: BCKDHB (123821620). Then: 3-Methyl-1-hydroxybutyl-ThPP + Enzyme N6-(lipoyl)lysine <=> [Dihydrolipoyllysine-residue (2-methylpropanoyl)transferase] S-(3-methylbutanoyl)dihydrolipoyllysine + Thiamin diphosphate (R07602, EC 1.2.4.4). Catalysed by 2-oxoisovalerate dehydrogenase E1 component subunit alpha: BCKDHA; 2-oxoisovalerate dehydrogenase E1 component subunit beta: BCKDHB.
Step 3: [Dihydrolipoyllysine-residue (2-methylpropanoyl)transferase] S-(3-methylbutanoyl)dihydrolipoyllysine => 3-Methylbutanoyl-CoA + Enzyme N6-(dihydrolipoyl)lysine. 3-Methylbutanoyl-CoA + Enzyme N6-(dihydrolipoyl)lysine <=> CoA + [Dihydrolipoyllysine-residue (2-methylpropanoyl)transferase] S-(3-methylbutanoyl)dihydrolipoyllysine (R04097, EC 2.3.1.168). Catalysed by 2-oxoisovalerate dehydrogenase E2 component (dihydrolipoyl transacylase): DBT (123804512).
Step 4: Enzyme N6-(dihydrolipoyl)lysine => Enzyme N6-(lipoyl)lysine. Enzyme N6-(dihydrolipoyl)lysine + NAD+ <=> Enzyme N6-(lipoyl)lysine + NADH + H+ (R07618, EC 1.8.1.4). Catalysed by dihydrolipoyl dehydrogenase: DLD (123811790).
Step 5: From the product of step 3: 3-Methylbutanoyl-CoA => 3-Methylcrotonyl-CoA. 3-Methylbutanoyl-CoA + FAD <=> 3-Methylcrotonyl-CoA + FADH2 (R04095, EC 1.3.8.4, 1.3.8.7). Catalysed by acyl-CoA dehydrogenase: ACADM (123816534); isovaleryl-CoA dehydrogenase: IVD (123808615).
Step 6: 3-Methylcrotonyl-CoA => 3-Methylglutaconyl-CoA. ATP + 3-Methylcrotonyl-CoA + HCO3- <=> ADP + Orthophosphate + 3-Methylglutaconyl-CoA (R04138, EC 6.4.1.4). Catalysed by 3-methylcrotonyl-CoA carboxylase alpha subunit: MCCC1 (123827534); 3-methylcrotonyl-CoA carboxylase beta subunit: MCCC2 (123824680).
Step 7: 3-Methylglutaconyl-CoA <=> (S)-3-Hydroxy-3-methylglutaryl-CoA. (S)-3-Hydroxy-3-methylglutaryl-CoA <=> 3-Methylglutaconyl-CoA + H2O (R02085, EC 4.2.1.18). Catalysed by methylglutaconyl-CoA hydratase: AUH (123815558).
Step 8: (S)-3-Hydroxy-3-methylglutaryl-CoA => Acetoacetate. (S)-3-Hydroxy-3-methylglutaryl-CoA <=> Acetyl-CoA + Acetoacetate (R01360, EC 4.1.3.4). Catalysed by hydroxymethylglutaryl-CoA lyase: HMGCLL1 (123821689), HMGCL (123831771).

## Propanoyl-CoA metabolism, propanoyl-CoA => succinyl-CoA (module M00741, complete in this genome)
Step 1: Propanoyl-CoA => (S)-Methylmalonyl-CoA. ATP + Propanoyl-CoA + HCO3- <=> ADP + Orthophosphate + (S)-Methylmalonyl-CoA (R01859, EC 6.4.1.3). Catalysed by propionyl-CoA carboxylase alpha subunit: PCCA (123807703); propionyl-CoA carboxylase beta subunit: PCCB (123830737).
Step 2: (S)-Methylmalonyl-CoA <=> (R)-Methylmalonyl-CoA. (R)-Methylmalonyl-CoA <=> (S)-Methylmalonyl-CoA (R02765, EC 5.1.99.1). Catalysed by methylmalonyl-CoA/ethylmalonyl-CoA epimerase: MCEE (123809751).
Step 3: (R)-Methylmalonyl-CoA <=> Succinyl-CoA (R00833, EC 5.4.99.2). Catalysed by methylmalonyl-CoA mutase: MMUT (123821723).

## Further reactions
3-Methyl-2-oxobutanoic acid + Thiamin diphosphate => 2-Methyl-1-hydroxypropyl-ThPP. 3-Methyl-2-oxobutanoic acid + Thiamin diphosphate <=> 2-Methyl-1-hydroxypropyl-ThPP + CO2 (R07599, EC 1.2.4.4). Catalysed by 2-oxoisovalerate dehydrogenase E1 component subunit alpha: BCKDHA; 2-oxoisovalerate dehydrogenase E1 component subunit beta: BCKDHB.
2-Methyl-1-hydroxypropyl-ThPP + Enzyme N6-(lipoyl)lysine <=> [Dihydrolipoyllysine-residue (2-methylpropanoyl)transferase] S-(2-methylpropanoyl)dihydrolipoyllysine + Thiamin diphosphate (R07600, EC 1.2.4.4). Catalysed by 2-oxoisovalerate dehydrogenase E1 component subunit alpha: BCKDHA; 2-oxoisovalerate dehydrogenase E1 component subunit beta: BCKDHB.
(S)-3-Methyl-2-oxopentanoic acid + Thiamin diphosphate => 2-Methyl-1-hydroxybutyl-ThPP. (S)-3-Methyl-2-oxopentanoic acid + Thiamin diphosphate <=> 2-Methyl-1-hydroxybutyl-ThPP + CO2 (R07603, EC 1.2.4.4). Catalysed by 2-oxoisovalerate dehydrogenase E1 component subunit alpha: BCKDHA; 2-oxoisovalerate dehydrogenase E1 component subunit beta: BCKDHB.
Enzyme N6-(lipoyl)lysine + 2-Methyl-1-hydroxybutyl-ThPP => [Dihydrolipoyllysine-residue (2-methylpropanoyl)transferase] S-(2-methylbutanoyl)dihydrolipoyllysine + Thiamin diphosphate. 2-Methyl-1-hydroxybutyl-ThPP + Enzyme N6-(lipoyl)lysine <=> [Dihydrolipoyllysine-residue (2-methylpropanoyl)transferase] S-(2-methylbutanoyl)dihydrolipoyllysine + Thiamin diphosphate (R07604, EC 1.2.4.4). Catalysed by 2-oxoisovalerate dehydrogenase E1 component subunit alpha: BCKDHA; 2-oxoisovalerate dehydrogenase E1 component subunit beta: BCKDHB.
[Dihydrolipoyllysine-residue (2-methylpropanoyl)transferase] S-(2-methylbutanoyl)dihydrolipoyllysine => (S)-2-Methylbutanoyl-CoA + Enzyme N6-(dihydrolipoyl)lysine. (S)-2-Methylbutanoyl-CoA + Enzyme N6-(dihydrolipoyl)lysine <=> CoA + [Dihydrolipoyllysine-residue (2-methylpropanoyl)transferase] S-(2-methylbutanoyl)dihydrolipoyllysine (R03174, EC 2.3.1.168). Catalysed by 2-oxoisovalerate dehydrogenase E2 component (dihydrolipoyl transacylase): DBT.
(S)-2-Methylbutanoyl-CoA => 2-Methylbut-2-enoyl-CoA. (S)-2-Methylbutanoyl-CoA + Acceptor <=> 2-Methylbut-2-enoyl-CoA + Reduced acceptor (R03172, EC 1.3.8.1, 1.3.8.5, 1.3.8.7). Catalysed by butyryl-CoA dehydrogenase: ACADS (123823155); acyl-CoA dehydrogenase: ACADM; short-chain 2-methylacyl-CoA dehydrogenase: ACADSB (123828694).
2-Methylbut-2-enoyl-CoA => (2S,3S)-3-Hydroxy-2-methylbutanoyl-CoA. (2S,3S)-3-Hydroxy-2-methylbutanoyl-CoA <=> 2-Methylbut-2-enoyl-CoA + H2O (R04204, EC 4.2.1.17). Catalysed by enoyl-CoA hydratase: ECHS1 (123828963); enoyl-CoA hydratase / 3-hydroxyacyl-CoA dehydrogenase / 3,2-trans-enoyl-CoA isomerase: EHHADH (123827199); enoyl-CoA hydratase / long-chain 3-hydroxyacyl-CoA dehydrogenase: HADHA (123822436).
(2S,3S)-3-Hydroxy-2-methylbutanoyl-CoA <=> 2-Methylacetoacetyl-CoA. (2S,3S)-3-Hydroxy-2-methylbutanoyl-CoA + NAD+ <=> 2-Methylacetoacetyl-CoA + NADH + H+ (R04203, EC 1.1.1.178, 1.1.1.35). Catalysed by 3-hydroxyacyl-CoA dehydrogenase: HADH (123806951); enoyl-CoA hydratase / 3-hydroxyacyl-CoA dehydrogenase / 3,2-trans-enoyl-CoA isomerase: EHHADH; 3-hydroxyacyl-CoA dehydrogenase / 3-hydroxy-2-methylbutyryl-CoA dehydrogenase: HSD17B10 (123814830).
2-Methylacetoacetyl-CoA => Propanoyl-CoA + Acetyl-CoA. Propanoyl-CoA + Acetyl-CoA <=> CoA + 2-Methylacetoacetyl-CoA (R00927, EC 2.3.1.16). Catalysed by acetyl-CoA acyltransferase 2: ACAA2 (123826347); acetyl-CoA acyltransferase: HADHB (123822437); acetyl-CoA acyltransferase 1: ACAA1 (123830490).
Acetyl-CoA <=> Acetoacetyl-CoA. 2 Acetyl-CoA <=> CoA + Acetoacetyl-CoA (R00238, EC 2.3.1.16, 2.3.1.9). Catalysed by acetyl-CoA C-acetyltransferase: ACAT1 (123819489), ACAT2 (123821371); acetyl-CoA acyltransferase 2: ACAA2; acetyl-CoA acyltransferase: HADHB; acetyl-CoA acyltransferase 1: ACAA1.
Acetyl-CoA + Acetoacetyl-CoA => (S)-3-Hydroxy-3-methylglutaryl-CoA. (S)-3-Hydroxy-3-methylglutaryl-CoA + CoA <=> Acetyl-CoA + H2O + Acetoacetyl-CoA (R01978, EC 2.3.3.10). Catalysed by hydroxymethylglutaryl-CoA synthase: HMGCS2 (123804471), HMGCS1 (123819529).
[Dihydrolipoyllysine-residue (2-methylpropanoyl)transferase] S-(2-methylpropanoyl)dihydrolipoyllysine => 2-Methylpropanoyl-CoA + Enzyme N6-(dihydrolipoyl)lysine. 2-Methylpropanoyl-CoA + Enzyme N6-(dihydrolipoyl)lysine <=> CoA + [Dihydrolipoyllysine-residue (2-methylpropanoyl)transferase] S-(2-methylpropanoyl)dihydrolipoyllysine (R02662, EC 2.3.1.168). Catalysed by 2-oxoisovalerate dehydrogenase E2 component (dihydrolipoyl transacylase): DBT.
2-Methylpropanoyl-CoA => 2-Methylprop-2-enoyl-CoA. 2-Methylpropanoyl-CoA + Acceptor <=> 2-Methylprop-2-enoyl-CoA + Reduced acceptor (R02661, EC 1.3.8.1, 1.3.8.5, 1.3.8.7, 1.3.99.-). Catalysed by butyryl-CoA dehydrogenase: ACADS; acyl-CoA dehydrogenase: ACADM; short-chain 2-methylacyl-CoA dehydrogenase: ACADSB; isobutyryl-CoA dehydrogenase: ACAD8 (123832538).
2-Methylprop-2-enoyl-CoA => (S)-3-Hydroxyisobutyryl-CoA. 2-Methylprop-2-enoyl-CoA + H2O <=> (S)-3-Hydroxyisobutyryl-CoA (R04224, EC 4.2.1.17). Catalysed by enoyl-CoA hydratase: ECHS1; enoyl-CoA hydratase / 3-hydroxyacyl-CoA dehydrogenase / 3,2-trans-enoyl-CoA isomerase: EHHADH; enoyl-CoA hydratase / long-chain 3-hydroxyacyl-CoA dehydrogenase: HADHA.
(S)-3-Hydroxyisobutyryl-CoA => (S)-3-Hydroxyisobutyrate. (S)-3-Hydroxyisobutyryl-CoA + H2O <=> CoA + (S)-3-Hydroxyisobutyrate (R05064, EC 3.1.2.4). Catalysed by 3-hydroxyisobutyryl-CoA hydrolase: HIBCH (123817195).
(S)-3-Hydroxyisobutyrate <=> (S)-Methylmalonate semialdehyde. (S)-3-Hydroxyisobutyrate + NAD+ <=> (S)-Methylmalonate semialdehyde + NADH + H+ (R05066, EC 1.1.1.31). Catalysed by 3-hydroxyisobutyrate dehydrogenase: HIBADH (123811523).
(S)-Methylmalonate semialdehyde => Methylmalonate. (S)-Methylmalonate semialdehyde + NAD+ + H2O <=> Methylmalonate + NADH + H+ (R03869, EC 1.2.1.3). Catalysed by aldehyde dehydrogenase (NAD+): ALDH3A2 (123809432), ALDH1B1 (123820183), ALDH2 (123821854), ALDH16A1 (123830302); aldehyde dehydrogenase family 9 member A1: ALDH9A1 (123818508); aldehyde dehydrogenase family 7 member A1: ALDH7A1 (123818123).
Methylmalonate => (R)-Methylmalonyl-CoA. Methylmalonate + CoA + ATP <=> (R)-Methylmalonyl-CoA + AMP + Diphosphate (R03383, EC 6.2.1.-). Catalysed by malonyl-CoA/methylmalonyl-CoA synthetase: ACSF3 (123806189).
(S)-Methylmalonate semialdehyde => Methylmalonate. Methylmalonate + Hydrogen peroxide <=> (S)-Methylmalonate semialdehyde + Oxygen + H2O (R03871, EC 1.2.3.1). Catalysed by aldehyde oxidase: AOX1 (123824455), 123824456.
3-Methylcrotonyl-CoA <=> 3-Hydroxyisovaleryl-CoA. 3-Hydroxyisovaleryl-CoA <=> 3-Methylcrotonyl-CoA + H2O (R04137, EC 4.2.1.17). Catalysed by enoyl-CoA hydratase: ECHS1; enoyl-CoA hydratase / 3-hydroxyacyl-CoA dehydrogenase / 3,2-trans-enoyl-CoA isomerase: EHHADH; enoyl-CoA hydratase / long-chain 3-hydroxyacyl-CoA dehydrogenase: HADHA.
Acetoacetate <=> Acetoacetyl-CoA. Succinyl-CoA + Acetoacetate <=> Succinate + Acetoacetyl-CoA (R00410, EC 2.8.3.5). Catalysed by 3-oxoacid CoA-transferase: OXCT1 (123824547), 123831639, 123831926.
Acetoacetate => Acetoacetyl-CoA. ATP + Acetoacetate + CoA <=> AMP + Diphosphate + Acetoacetyl-CoA (R01357, EC 6.2.1.16). Catalysed by acetoacetyl-CoA synthetase: AACS (123823126).
L-Valine <=> 3-Methyl-2-oxobutanoic acid. L-Valine + 2-Oxoglutarate <=> 3-Methyl-2-oxobutanoic acid + L-Glutamate (R01214, EC 2.6.1.42). Catalysed by branched-chain amino acid aminotransferase: BCAT1, BCAT2.
(R)-3-Amino-2-methylpropanoate <=> 2-Methyl-3-oxopropanoate. (R)-3-Amino-2-methylpropanoate + Pyruvate <=> 2-Methyl-3-oxopropanoate + L-Alanine (R02050, EC 2.6.1.40). Catalysed by alanine-glyoxylate transaminase / (R)-3-amino-2-methylpropionate-pyruvate transaminase: AGXT2 (123824867).
2-Methyl-3-oxopropanoate => Propanoyl-CoA. 2-Methyl-3-oxopropanoate + CoA + NAD+ <=> Propanoyl-CoA + CO2 + NADH + H+ (R00922, EC 1.2.1.27). Catalysed by malonate-semialdehyde dehydrogenase (acetylating) / methylmalonate-semialdehyde dehydrogenase: ALDH6A1 (123808915).
L-Isoleucine => (S)-3-Methyl-2-oxopentanoic acid. L-Isoleucine + H2O + Oxygen <=> (S)-3-Methyl-2-oxopentanoic acid + Ammonia + Hydrogen peroxide (R02197, EC 1.4.3.2). Catalysed by L-amino-acid oxidase: IL4I1 (123830204), 123832082.
L-Isoleucine <=> (S)-3-Methyl-2-oxopentanoic acid. L-Isoleucine + 2-Oxoglutarate <=> (S)-3-Methyl-2-oxopentanoic acid + L-Glutamate (R02199, EC 2.6.1.42). Catalysed by branched-chain amino acid aminotransferase: BCAT1, BCAT2.
L-3-Aminoisobutanoate <=> (S)-Methylmalonate semialdehyde. L-3-Aminoisobutanoate + 2-Oxoglutarate <=> (S)-Methylmalonate semialdehyde + L-Glutamate (R04188, EC 2.6.1.22). Catalysed by 4-aminobutyrate aminotransferase / (S)-3-amino-2-methylpropionate transaminase: 123807177.

## Compounds on the reference map, across all species
Acetyl-CoA; Thiamin diphosphate; Succinyl-CoA; Propanoyl-CoA; L-Leucine; 3-Methyl-2-oxobutanoic acid; Acetoacetate; L-Valine; 4-Methyl-2-oxopentanoate; Acetoacetyl-CoA; 2-Methyl-3-oxopropanoate; (S)-3-Hydroxy-3-methylglutaryl-CoA; L-Isoleucine; 2-Methylpropanoyl-CoA; (S)-3-Methyl-2-oxopentanoic acid; (S)-Methylmalonyl-CoA; (R)-3-Amino-2-methylpropanoate; (R)-Methylmalonyl-CoA; Methylmalonate; 3-Methylbutanoyl-CoA; 3-Methylcrotonyl-CoA; 3-Methylglutaconyl-CoA; L-3-Aminoisobutanoate; 2-Methylacetoacetyl-CoA; 2-Methylbut-2-enoyl-CoA; 2-Methylprop-2-enoyl-CoA; (2S,3S)-3-Hydroxy-2-methylbutanoyl-CoA; Branched chain fatty acid; 3-Hydroxyisovaleryl-CoA; (S)-3-Hydroxyisobutyryl-CoA; (S)-3-Hydroxyisobutyrate; (S)-Methylmalonate semialdehyde; Enzyme N6-(lipoyl)lysine; Enzyme N6-(dihydrolipoyl)lysine; 3-Methyl-1-hydroxybutyl-ThPP; [Dihydrolipoyllysine-residue (2-methylpropanoyl)transferase] S-(3-methylbutanoyl)dihydrolipoyllysine; 2-Methyl-1-hydroxypropyl-ThPP; [Dihydrolipoyllysine-residue (2-methylpropanoyl)transferase] S-(2-methylpropanoyl)dihydrolipoyllysine; 2-Methyl-1-hydroxybutyl-ThPP; [Dihydrolipoyllysine-residue (2-methylpropanoyl)transferase] S-(2-methylbutanoyl)dihydrolipoyllysine; (S)-2-Methylbutanoyl-CoA; 3-Hydroxyisovalerate

## Modules complete in this genome
Leucine degradation, leucine => acetoacetate + acetyl-CoA (M00036)
Propanoyl-CoA metabolism, propanoyl-CoA => succinyl-CoA (M00741)

## Related pathways
Citrate cycle (TCA cycle); Pyrimidine metabolism; Valine, leucine and isoleucine biosynthesis; Propanoate metabolism; Terpenoid backbone biosynthesis
